MapMan bin: Carbohydrate metabolism > nucleotide sugar biosynthesis > GDP-D-mannose biosynthesis > GDP-D-mannose pyrophosphohydrolase (NUDT9)
Species: Pisum sativum
Database: MapMan bin assignment (PLAZA 5.0)
Identifier: 3.13.1.3
Parent bin: Carbohydrate metabolism > nucleotide sugar biosynthesis > GDP-D-mannose biosynthesis

Genes assigned to this bin (1):
- Psat7g220640
